Organism: Nocardioides marinus. Proteins placed by automatic annotation (unreviewed entries).

Sub-pathway: thiamine diphosphate from thiamine phosphate
Step 1 of 1: thiamine-phosphate kinase (EC 2.7.4.16). Genes: thiL (BKA05_002295, A0A7Z0C2E4)
  thiamine phosphate + ATP = thiamine diphosphate + ADP [RHEA:15913]

Pathway: thiamine diphosphate biosynthesis (cofactor biosynthesis) in Nocardioides marinus.
